Organism: Aggregatibacter segnis ATCC 33393. Proteins placed by automatic annotation (unreviewed entries).

Sub-pathway: L-serine from 3-phospho-D-glycerate
Step 1 of 3: phosphoglycerate dehydrogenase (EC 1.1.1.95); 2-oxoglutarate reductase (EC 1.1.1.399). Genes: serA (HMPREF9064_1551, E6KZK9)
  (2R)-3-phosphoglycerate + NAD(+) = 3-phosphooxypyruvate + NADH + H(+) [RHEA:12641]
  (R)-2-hydroxyglutarate + NAD(+) = 2-oxoglutarate + NADH + H(+) [RHEA:49612]
Step 2 of 3: phosphoserine transaminase (EC 2.6.1.52). Genes: serC (HMPREF9064_1323, E6KYU1)
  O-phospho-L-serine + 2-oxoglutarate = 3-phosphooxypyruvate + L-glutamate [RHEA:14329]
  4-(phosphooxy)-L-threonine + 2-oxoglutarate = (R)-3-hydroxy-2-oxo-4-phosphooxybutanoate + L-glutamate [RHEA:16573]
Step 3 of 3: phosphoserine phosphatase (EC 3.1.3.3). Genes: serB (HMPREF9064_1579, E6KZ53)
  O-phospho-L-serine + H2O = L-serine + phosphate [RHEA:21208]
  O-phospho-D-serine + H2O = D-serine + phosphate [RHEA:24873]

Pathway: L-serine biosynthesis (amino-acid biosynthesis) in Aggregatibacter segnis ATCC 33393.
